Protein biosynthesis > ribosome biogenesis > large ribosomal subunit (LSU) > LSU proteome > component RPL23a
Brassica oleracea, MapMan bin assignment (PLAZA 5.0)

Identifier: 17.1.2.1.24
Parent bin: Protein biosynthesis > ribosome biogenesis > large ribosomal subunit (LSU) > LSU proteome

Genes assigned to this bin (6):
BolC6t37455H, BolC3t15006H, BolC8t50668H, BolC4t28231H, BolC4t25279H, BolC4t22429H
